Aminoacyl-tRNA biosynthesis - Lawsonibacter asaccharolyticus
KEGG pathway lasa00970
Organism: Lawsonibacter asaccharolyticus (Prokaryotes > Bacteria > Clostridia > Lawsonibacter)
Derived from the reference map by orthology, which does not show that the pathway is active here.
Class: Genetic Information Processing > Translation

## Reactions
L-Tyrosine => L-Tyrosyl-tRNA(Tyr). ATP + L-Tyrosine + tRNA(Tyr) <=> AMP + Diphosphate + L-Tyrosyl-tRNA(Tyr) (R02918, EC 6.1.1.1). Catalysed by tyrosyl-tRNA synthetase: tyrS (L9O85_07110).
L-Alanine => L-Alanyl-tRNA. ATP + L-Alanine + tRNA(Ala) <=> AMP + Diphosphate + L-Alanyl-tRNA (R03038, EC 6.1.1.7). Catalysed by alanyl-tRNA synthetase: L9O85_03640, alaS (L9O85_05525).
L-Arginine => L-Arginyl-tRNA(Arg). ATP + L-Arginine + tRNA(Arg) <=> AMP + Diphosphate + L-Arginyl-tRNA(Arg) (R03646, EC 6.1.1.19). Catalysed by arginyl-tRNA synthetase: argS (L9O85_11125).
L-Aspartate => L-Aspartyl-tRNA(Asn). ATP + L-Aspartate + tRNA(Asn) <=> AMP + Diphosphate + L-Aspartyl-tRNA(Asn) (R03647, EC 6.1.1.23). Catalysed by nondiscriminating aspartyl-tRNA synthetase: aspS (L9O85_03415).
L-Asparagine => L-Asparaginyl-tRNA(Asn). ATP + L-Asparagine + tRNA(Asn) <=> AMP + Diphosphate + L-Asparaginyl-tRNA(Asn) (R03648, EC 6.1.1.22). Catalysed by asparaginyl-tRNA synthetase: asnS (L9O85_14710).
L-Asparaginyl-tRNA(Asn) => L-Aspartyl-tRNA(Asn). L-Asparaginyl-tRNA(Asn) + L-Glutamate + Orthophosphate + ADP <=> L-Aspartyl-tRNA(Asn) + L-Glutamine + ATP + H2O (R04212, EC 6.3.5.6). Catalysed by aspartyl-tRNA(Asn)/glutamyl-tRNA(Gln) amidotransferase subunit A: gatA (L9O85_03425); aspartyl-tRNA(Asn)/glutamyl-tRNA(Gln) amidotransferase subunit B: gatB (L9O85_03430); aspartyl-tRNA(Asn)/glutamyl-tRNA(Gln) amidotransferase subunit C: gatC (L9O85_03420).
L-Cysteine => L-Cysteinyl-tRNA(Cys). ATP + L-Cysteine + tRNA(Cys) <=> AMP + Diphosphate + L-Cysteinyl-tRNA(Cys) (R03650, EC 6.1.1.16). Catalysed by cysteinyl-tRNA synthetase: cysS (L9O85_10310).
L-Glutamine => Glutaminyl-tRNA. ATP + L-Glutamine + tRNA(Gln) <=> AMP + Diphosphate + Glutaminyl-tRNA (R03652, EC 6.1.1.18). Catalysed by glutaminyl-tRNA synthetase: L9O85_04065.
Glutaminyl-tRNA => L-Glutamyl-tRNA(Gln). Glutaminyl-tRNA + L-Glutamate + Orthophosphate + ADP <=> L-Glutamyl-tRNA(Gln) + L-Glutamine + ATP + H2O (R03905, EC 6.3.5.7). Catalysed by aspartyl-tRNA(Asn)/glutamyl-tRNA(Gln) amidotransferase subunit A: gatA; aspartyl-tRNA(Asn)/glutamyl-tRNA(Gln) amidotransferase subunit B: gatB; aspartyl-tRNA(Asn)/glutamyl-tRNA(Gln) amidotransferase subunit C: gatC.
Glycine => Glycyl-tRNA(Gly). ATP + Glycine + tRNA(Gly) <=> AMP + Diphosphate + Glycyl-tRNA(Gly) (R03654, EC 6.1.1.14). Catalysed by glycyl-tRNA synthetase: L9O85_14070.
L-Histidine => L-Histidyl-tRNA(His). ATP + L-Histidine + tRNA(His) <=> AMP + Diphosphate + L-Histidyl-tRNA(His) (R03655, EC 6.1.1.21). Catalysed by histidyl-tRNA synthetase: hisS (L9O85_14900).
L-Isoleucine => L-Isoleucyl-tRNA(Ile). ATP + L-Isoleucine + tRNA(Ile) <=> AMP + Diphosphate + L-Isoleucyl-tRNA(Ile) (R03656, EC 6.1.1.5). Catalysed by isoleucyl-tRNA synthetase: ileS (L9O85_00595).
L-Lysine => L-Lysyl-tRNA. ATP + L-Lysine + tRNA(Lys) <=> AMP + Diphosphate + L-Lysyl-tRNA (R03658, EC 6.1.1.6). Catalysed by lysyl-tRNA synthetase, class II: lysS (L9O85_05105).
L-Methionine => L-Methionyl-tRNA. ATP + L-Methionine + tRNA(Met) <=> AMP + Diphosphate + L-Methionyl-tRNA (R03659, EC 6.1.1.10). Catalysed by methionyl-tRNA synthetase: metG (L9O85_01300).
L-Methionyl-tRNA + 10-Formyltetrahydrofolate <=> Tetrahydrofolate + N-Formylmethionyl-tRNA (R03940, EC 2.1.2.9). Catalysed by methionyl-tRNA formyltransferase: fmt (L9O85_07430).
L-Phenylalanine => L-Phenylalanyl-tRNA(Phe). ATP + L-Phenylalanine + tRNA(Phe) <=> AMP + Diphosphate + L-Phenylalanyl-tRNA(Phe) (R03660, EC 6.1.1.20). Catalysed by phenylalanyl-tRNA synthetase alpha chain: pheS (L9O85_04515); phenylalanyl-tRNA synthetase beta chain: pheT (L9O85_04520).
L-Proline => L-Prolyl-tRNA(Pro). ATP + L-Proline + tRNA(Pro) <=> AMP + Diphosphate + L-Prolyl-tRNA(Pro) (R03661, EC 6.1.1.15). Catalysed by prolyl-tRNA synthetase: proS (L9O85_00795).
L-Serine => L-Seryl-tRNA(Ser). ATP + L-Serine + tRNA(Ser) <=> AMP + Diphosphate + L-Seryl-tRNA(Ser) (R03662, EC 6.1.1.11). Catalysed by seryl-tRNA synthetase: serS (L9O85_14860).
L-Threonine => L-Threonyl-tRNA(Thr). ATP + L-Threonine + tRNA(Thr) <=> AMP + Diphosphate + L-Threonyl-tRNA(Thr) (R03663, EC 6.1.1.3). Catalysed by threonyl-tRNA synthetase: thrS (L9O85_01140).
L-Tryptophan => L-Tryptophanyl-tRNA(Trp). ATP + L-Tryptophan + tRNA(Trp) <=> AMP + Diphosphate + L-Tryptophanyl-tRNA(Trp) (R03664, EC 6.1.1.2). Catalysed by tryptophanyl-tRNA synthetase: trpS (L9O85_06420).
L-Valine => L-Valyl-tRNA(Val). ATP + L-Valine + tRNA(Val) <=> AMP + Diphosphate + L-Valyl-tRNA(Val) (R03665, EC 6.1.1.9). Catalysed by valyl-tRNA synthetase: L9O85_05035.
L-Aspartate => L-Aspartyl-tRNA(Asp). tRNA(Asp) + L-Aspartate + ATP <=> L-Aspartyl-tRNA(Asp) + Diphosphate + AMP (R05577, EC 6.1.1.12, 6.1.1.23). Catalysed by aspartyl-tRNA synthetase: aspS (L9O85_14920); nondiscriminating aspartyl-tRNA synthetase: aspS.
L-Glutamate => L-Glutamyl-tRNA(Glu). tRNA(Glu) + L-Glutamate + ATP <=> L-Glutamyl-tRNA(Glu) + Diphosphate + AMP (R05578, EC 6.1.1.17). Catalysed by glutamyl-tRNA synthetase: gltX (L9O85_08495), gluQRS (L9O85_12125).
L-Serine => L-Seryl-tRNA(Sec). ATP + L-Serine + tRNA(Sec) <=> AMP + Diphosphate + L-Seryl-tRNA(Sec) (R08218, EC 6.1.1.11). Catalysed by seryl-tRNA synthetase: serS.

## Other genes on the map
L9O85_00245: tRNA-Ala [K14218]
L9O85_03255: tRNA-Ala [K14218]
L9O85_04850: tRNA-Ala [K14218]
L9O85_14315: tRNA-Ala [K14218]
L9O85_00385: tRNA-Arg [K14219]
L9O85_13200: tRNA-Arg [K14219]
L9O85_00270: tRNA-Asn [K14220]
L9O85_00285: tRNA-Asp [K14221]
L9O85_11585: tRNA-Asp [K14221]
L9O85_11570: tRNA-Cys [K14222]
L9O85_01355: tRNA-Glu [K14224]
L9O85_00260: tRNA-Glu [K14224]
L9O85_03270: tRNA-Glu [K14224]
L9O85_05155: tRNA-Gly [K14225]
L9O85_11575: tRNA-Gly [K14225]
L9O85_12660: tRNA-Gly [K14225]
L9O85_13195: tRNA-Gly [K14225]
L9O85_13205: tRNA-His [K14226]
L9O85_00240: tRNA-Ile [K14227]
L9O85_03250: tRNA-Ile [K14227]
L9O85_04930: tRNA-Leu [K14228]
L9O85_01965: tRNA-Leu [K14228]
L9O85_13215: tRNA-Lys [K14229]
L9O85_00255: tRNA-Lys [K14229]
L9O85_03265: tRNA-Lys [K14229]
L9O85_01970: tRNA-Met [K14230]
L9O85_01360: tRNA-Met [K14230]
L9O85_11580: tRNA-Phe [K14231]
L9O85_07855: tRNA-Ser [K14233]
L9O85_00290: tRNA-Thr [K14234]
L9O85_14290: tRNA-Thr [K14234]
L9O85_00280: tRNA-Trp [K14235]
L9O85_14295: tRNA-Tyr [K14236]
L9O85_14310: tRNA-Val [K14237]
L9O85_11590: tRNA-Val [K14237]
